One subsystem of EMBL GEMs Eudoraea adriatica DSM 19308, a genome-scale metabolic model of Eudoraea adriatica DSM 19308: 95 reactions and 56 genes.
The model file names no subsystems; reactions are grouped by the subsystem or pathway that their identifiers have in BiGG, VMH, KEGG or MetaCyc, so a group may be only a fragment of its pathway.

reaction | equation | compartment | EC | gene rule | PMID
Adenylate kinase | AMP + ATP <=> 2 ADP | cytosol | 2.7.4.3 | WP_019668181.1 | -
Adentylate kinase (GTP) | AMP + GTP <=> ADP + GDP | cytosol | 2.7.4.4 | WP_019668181.1 or WP_019671254.1 | -
Adenylate cyclase | ATP => CAMP + Diphosphate | cytosol | 4.6.1.1 | WP_019668885.1 or WP_019669363.1 or WP_019669412.1 or WP_019670020.1 or WP_083930718.1 | -
3',5'-cyclic-nucleotide phosphodiesterase | CAMP + H2O => AMP + H+ | cytosol | 3.1.4.53 | WP_019668821.1 | -
Ap4A synthetase | 2 ATP + H+ => P1,P4-Bis(5'-adenosyl) tetraphosphate + Diphosphate | cytosol | 2.7.7 | WP_019668783.1 | -
Ap4A hydrolase | P1,P4-Bis(5'-adenosyl) tetraphosphate + H2O => 2 ADP + 2 H+ | cytosol | 3.6.1.41 | - | -
ATP amine hydrolysis (spontaneous) | ATP + H+ + H2O => ITP + Ammonium | cytosol | 3.5.4.18 | none (spontaneous) | -
Adentylate kinase (ITP) | AMP + ITP <=> ADP + IDP | cytosol | - | WP_019668181.1 | -
Nucleoside-triphosphatase (ITP) | H2O + ITP => H+ + IDP + Phosphate | cytosol | 3.6.1.5 | WP_019671073.1 | -
Nucleoside triphosphate pyrophosphorylase (itp) | H2O + ITP => H+ + IMP + Diphosphate | cytosol | 3.6.1.8 | WP_019668754.1 or WP_019670269.1 | -
5'-nucleotidase (IMP) | H2O + IMP => Inosine + Phosphate | cytosol | 3.1.3.5 | WP_019669461.1 | -
Purine-nucleoside phosphorylase (Inosine) | Inosine + Phosphate <=> Hypoxanthine + Alpha-D-Ribose 1-phosphate | cytosol | 2.4.2.15 | WP_019668976.1 or WP_019670620.1 | -
Hypoxanthine dehydrogenase | H2O + Hypoxanthine + NAD+ => H+ + NADH + Xanthine | cytosol | 1.17.1.4 | WP_019669787.1 or WP_019669865.1 or (WP_019669950.1 and WP_019669951.1 and WP_019670275.1) | -
Purine-nucleoside phosphorylase (Xanthosine) | Phosphate + Xanthosine <=> Alpha-D-Ribose 1-phosphate + Xanthine | cytosol | 2.4.2.1 | WP_019668976.1 or WP_019670620.1 | -
Purine-nucleoside phosphorylase (Adenosine) | Adenosine + Phosphate <=> Adenine + Alpha-D-Ribose 1-phosphate | cytosol | 2.4.2.1 | WP_019668976.1 or WP_019670620.1 | -
Adenine deaminase | Adenine + H+ + H2O => Hypoxanthine + Ammonium | cytosol | 3.5.4.2 | WP_019668097.1 or WP_019668692.1 or WP_019670234.1 | -
Purine-nucleoside phosphorylase (Deoxyinosine) | Deoxyinosine + Phosphate <=> 2-Deoxy-D-ribose 1-phosphate + Hypoxanthine | cytosol | 2.4.2.4 | WP_019668976.1 or WP_019670620.1 | -
Deoxyuridine phosphorylase | Deoxyuridine + Phosphate <=> 2-Deoxy-D-ribose 1-phosphate + Uracil | cytosol | 2.4.2.4 | WP_019668976.1 or WP_019670620.1 | -
Purine-nucleoside phosphorylase (Deoxyadenosine) | Deoxyadenosine + Phosphate <=> 2-Deoxy-D-ribose 1-phosphate + Adenine | cytosol | 2.4.2.1 | WP_019668976.1 or WP_019670620.1 | -
Purine-nucleoside phosphorylase (Deoxyguanosine) | Deoxyguanosine + Phosphate <=> 2-Deoxy-D-ribose 1-phosphate + Guanine | cytosol | 2.4.2.4 | WP_019668976.1 or WP_019670620.1 | -
Thymidine phosphorylase | Phosphate + Thymidine <=> 2-Deoxy-D-ribose 1-phosphate + Thymine | cytosol | 2.4.2.4 | - | -
Guanine deaminase | Guanine + H+ + H2O => Ammonium + Xanthine | cytosol | 3.5.4.3 | WP_019671156.1 | -
Xanthine dehydrogenase | H2O + NAD+ + Xanthine => H+ + NADH + Urate | cytosol | 1.17.1.4 | WP_019669787.1 or WP_019669865.1 or (WP_019669950.1 and WP_019669951.1 and WP_019670275.1) | -
Guanine phosphoribosyltransferase | Guanine + 5-Phospho-alpha-D-ribose 1-diphosphate => GMP + Diphosphate | cytosol | 2.4.2.8 | WP_019668424.1 | -
Guanylate kinase (GMP:ATP) | ATP + GMP <=> ADP + GDP | cytosol | 2.7.4.8 | WP_019671254.1 | -
5'-nucleotidase (GMP) | GMP + H2O => Guanosine + Phosphate | cytosol | 3.1.3.5 | WP_019669460.1 or WP_019669461.1 | -
Purine-nucleoside phosphorylase (Guanosine) | Guanosine + Phosphate <=> Guanine + Alpha-D-Ribose 1-phosphate | cytosol | 2.4.2.15 | WP_019668976.1 or WP_019670620.1 | -
Pyrimidine-nucleoside phosphorylase (uracil) | Phosphate + Uridine <=> Alpha-D-Ribose 1-phosphate + Uracil | cytosol | 2.4.2.3 | WP_019669686.1 | -
Uracil phosphoribosyltransferase | 5-Phospho-alpha-D-ribose 1-diphosphate + Uracil => Diphosphate + UMP | cytosol | 2.4.2.9 | WP_019668642.1 or WP_019670073.1 | -
5'-nucleotidase (UMP) | H2O + UMP => Phosphate + Uridine | cytosol | 3.1.3.5 | WP_019668192.1 or WP_019669460.1 or WP_019669461.1 | -
Uridine kinase  ATPUridine | ATP + Uridine => ADP + H+ + UMP | cytosol | 2.7.1.48 | WP_019668563.1 | -
UMP kinase | ATP + UMP <=> ADP + UDP | cytosol | 2.7.4.4 | WP_019670077.1 or WP_019670684.1 | -
Uridine kinase (GTP:Uridine) | GTP + Uridine => GDP + H+ + UMP | cytosol | 2.7.1.48 | WP_019668563.1 | -
Adenine phosphoribosyltransferase | Adenine + 5-Phospho-alpha-D-ribose 1-diphosphate => AMP + Diphosphate | cytosol | 2.4.2.8 | WP_019668424.1 | -
Cytosine deaminase | Cytosine + H+ + H2O => Ammonium + Uracil | cytosol | 3.5.4.1 | WP_019671238.1 | -
Cytidylate kinase (CMP) | ATP + CMP <=> ADP + CDP | cytosol | 2.7.4.25 | WP_019670077.1 | -
Nucleoside-diphosphate kinase (ATP:CDP) | ATP + CDP <=> ADP + CTP | cytosol | 2.7.4.6 | WP_019668541.1 | -
Nucleoside-triphosphatase (CTP) | CTP + H2O => CDP + H+ + Phosphate | cytosol | 3.6.1.5 | WP_019671073.1 | -
Pyruvate kinase(4) | CDP + H+ + Phosphoenolpyruvate => CTP + Pyruvate | cytosol | 2.7.1.40 | WP_019669246.1 | -
Nucleoside triphosphate pyrophosphorylase (ctp) | CTP + H2O => CMP + H+ + Diphosphate | cytosol | 3.6.1.8 | WP_019670269.1 | -
Ribonucleoside-triphosphate reductase (CTP) (flavodoxin) | CTP + 2 Flavodoxin reduced + 2 H+ => DCTP + 2 Flavodoxin semi oxidized + H2O | cytosol | - | - | -
Nucleoside-diphosphate kinase (ATP:dCDP) | ATP + DCDP <=> ADP + DCTP | cytosol | 2.7.4.6 | WP_019668541.1 | -
Nucleoside triphosphate pyrophosphorylase (dctp) | DCTP + H2O => DCMP + H+ + Diphosphate | cytosol | 3.6.1.65 | WP_019670269.1 | -
Cytidylate kinase (dCMP) | ATP + DCMP <=> ADP + DCDP | cytosol | 2.7.4.25 | WP_019670077.1 | -
5'-nucleotidase (dCMP) | DCMP + H2O => Deoxycytidine + Phosphate | cytosol | 3.1.3.89 | WP_019669460.1 | -
Deoxycytidine deaminase | Deoxycytidine + H+ + H2O => Deoxyuridine + Ammonium | cytosol | 3.5.4.5 | WP_019668159.1 | -
Deoxyuridine kinase (ATP:Deoxyuridine) | ATP + Deoxyuridine => ADP + DUMP + H+ | cytosol | 2.7.1.21 | WP_019669272.1 | -
5'-nucleotidase (dUMP) | DUMP + H2O => Deoxyuridine + Phosphate | cytosol | 3.1.3.89 | WP_019668192.1 or WP_019669460.1 | -
Thymidylate synthase | DUMP + 5,10-Methylenetetrahydrofolate => 7,8-Dihydrofolate + DTMP | cytosol | 2.1.1.45 | WP_026348623.1 | -
DTMP kinase | ATP + DTMP <=> ADP + DTDP | cytosol | 2.7.4.9 | - | -
Nucleoside-diphosphate kinase (ATP:dTDP) | ATP + DTDP <=> ADP + DTTP | cytosol | 2.7.4.6 | WP_019668541.1 | -
Nucleoside triphosphate pyrophosphorylase (dttp) | DTTP + H2O => DTMP + H+ + Diphosphate | cytosol | 3.6.1.19 | WP_019670269.1 | -
5'-nucleotidase (dTMP) | DTMP + H2O => Phosphate + Thymidine | cytosol | 3.1.3.89 | WP_019668192.1 or WP_019669460.1 | -
Thymidine kinase (ATP:thymidine) | ATP + Thymidine => ADP + DTMP + H+ | cytosol | 2.7.1.21 | WP_019669272.1 | -
Uridylate kinase (dUMP) | ATP + DUMP <=> ADP + DUDP | cytosol | 2.7.4.9 | WP_019670077.1 | -
Nucleoside-diphosphate kinase (ATP:dUDP) | ATP + DUDP <=> ADP + DUTP | cytosol | 2.7.4.6 | WP_019668541.1 | -
DUTP diphosphatase | DUTP + H2O => DUMP + H+ + Diphosphate | cytosol | 3.6.1.23 | WP_019670932.1 | -
Ribonucleoside-diphosphate reductase (CDP) | CDP + Reduced thioredoxin => DCDP + H2O + Oxidized thioredoxin | cytosol | 1.17.4.1 | WP_019670586.1 or (WP_019671269.1 and WP_026348644.1) | -
Diguanylate cyclase | 2 GTP => 2 Diphosphate + Cyclic diguanosine monophosphate | cytosol | - | WP_019668464.1 or WP_019669080.1 or WP_019669473.1 or WP_019670354.1 or WP_019670355.1 or WP_019671363.1 | -
GTP amine hydrolysis (spontaneous) | GTP + H+ + H2O => Ammonium + XTP | cytosol | - | none (spontaneous) | -
Nucleoside triphosphate pyrophosphorylase (xtp) | H2O + XTP => H+ + Diphosphate + Xanthosine 5'-phosphate | cytosol | 3.6.1.66 | WP_019668754.1 | -
5'-nucleotidase (XMP) | H2O + Xanthosine 5'-phosphate => Phosphate + Xanthosine | cytosol | 3.1.3.5 | WP_019669460.1 or WP_019669461.1 | -
Guanylate cyclase | GTP => 3',5'-Cyclic GMP + Diphosphate | cytosol | 4.6.1.2 | WP_019670020.1 | -
3',5'-cyclic-nucleotide phosphodiesterase | 3',5'-Cyclic GMP + H2O => GMP + H+ | cytosol | 3.1.4.35 | WP_019668821.1 | -
Linear diguanylate phosphodiesterase | H2O + 5-Phosphoguanylyl(3->5)guanosine => 2 GMP + H+ | cytosol | - | - | -
Nucleoside-diphosphate kinase (ATP:GDP) | ATP + GDP <=> ADP + GTP | cytosol | 2.7.4.6 | WP_019668541.1 | -
Nucleoside-diphosphate kinase (ATP:UDP) | ATP + UDP <=> ADP + UTP | cytosol | 2.7.4.6 | WP_019668541.1 | -
Nucleoside triphosphate pyrophosphorylase (utp) | H2O + UTP => H+ + Diphosphate + UMP | cytosol | 3.6.1.8 | WP_019670269.1 | -
Nicotinate-nucleotide adenylyltransferase | ATP + H+ + Nicotinate D-ribonucleotide <=> Deamino-NAD+ + Diphosphate | cytosol | 2.7.7.18 | WP_019671253.1 | -
5'-nucleotidase (CMP) | CMP + H2O => Cytidine + Phosphate | cytosol | 3.1.3.91 | WP_019668929.1 or WP_019669460.1 or WP_019669461.1 | -
Cytidine deaminase | Cytidine + H+ + H2O => Ammonium + Uridine | cytosol | 3.5.4.5 | WP_019668159.1 | -
ATP:cytidine 5'-phosphotransferase | ATP + Cytidine => ADP + CMP + H+ | cytosol | 2.7.1.48 | WP_019668563.1 | -
Cytidine kinase (GTP) | Cytidine + GTP => CMP + GDP + H+ | cytosol | 2.7.1.48 | WP_019668563.1 | -
5'-nucleotidase (AMP) | AMP + H2O => Adenosine + Phosphate | cytosol | 3.1.3.5 | WP_019668929.1 or WP_019669460.1 or WP_019669461.1 | -
Adenosine kinase | Adenosine + ATP => ADP + AMP + H+ | cytosol | 2.7.1.74 | WP_019668181.1 or WP_019669252.1 or WP_019671096.1 | -
Nucleoside-triphosphatase (GTP) | GTP + H2O => GDP + H+ + Phosphate | cytosol | 3.6.5.6 | WP_019671073.1 | -
Nucleoside triphosphate pyrophosphorylase (gtp) | GTP + H2O => GMP + H+ + Diphosphate | cytosol | 3.6.1.8 | WP_019670269.1 or WP_019671358.1 | -
Nucleoside triphosphate pyrophosphorylase (atp) | ATP + H2O => AMP + H+ + Diphosphate | cytosol | 3.6.1.8 | WP_019670269.1 | -
Pyruvate kinase(2) | H+ + Phosphoenolpyruvate + UDP => Pyruvate + UTP | cytosol | 2.7.1.40 | WP_019669246.1 | -
Pyruvate kinase(3) | GDP + H+ + Phosphoenolpyruvate => GTP + Pyruvate | cytosol | 2.7.1.40 | WP_019669246.1 | -
Ribonucleoside-diphosphate reductase (ADP) | ADP + Reduced thioredoxin => DADP + H2O + Oxidized thioredoxin | cytosol | 1.17.4.1 | WP_019670586.1 or (WP_019671269.1 and WP_026348644.1) | -
Deoxyadenylate kinase | ATP + DAMP <=> ADP + DADP | cytosol | 2.7.4.3 | WP_019668181.1 or WP_019668505.1 | -
Nucleoside-diphosphate kinase (ATP:dADP) | ATP + DADP <=> ADP + DATP | cytosol | 2.7.4.6 | WP_019668541.1 | -
DATP amine hydrolysis (spontaneous) | DATP + H+ + H2O => DITP + Ammonium | cytosol | - | none (spontaneous) | -
Nucleoside triphosphate pyrophosphorylase (ditp) | DITP + H2O => DIMP + H+ + Diphosphate | cytosol | 3.6.1.66 | WP_019668754.1 or WP_019670269.1 | -
5'-nucleotidase (dIMP) | DIMP + H2O => Deoxyinosine + Phosphate | cytosol | - | - | -
Nucleoside triphosphate pyrophosphorylase (datp) | DATP + H2O => DAMP + H+ + Diphosphate | cytosol | 3.6.1.19 | WP_019670269.1 | -
5'-nucleotidase (dAMP) | DAMP + H2O => Deoxyadenosine + Phosphate | cytosol | 3.1.3.89 | WP_019669460.1 | -
Ribonucleoside-diphosphate reductase (GDP) | GDP + Reduced thioredoxin => DGDP + H2O + Oxidized thioredoxin | cytosol | 1.17.4.1 | WP_019670586.1 or (WP_019671269.1 and WP_026348644.1) | -
Deoxyguanylate kinase (dGMP:ATP) | ATP + DGMP <=> ADP + DGDP | cytosol | 2.7.4.8 | WP_019671254.1 | -
Nucleoside-diphosphate kinase (ATP:dGDP) | ATP + DGDP <=> ADP + DGTP | cytosol | 2.7.4.6 | WP_019668541.1 | -
Nucleoside triphosphate pyrophosphorylase (dgtp) | DGTP + H2O => DGMP + H+ + Diphosphate | cytosol | 3.6.1.19 | WP_019670269.1 or WP_019671358.1 | -
5'-nucleotidase (dGMP) | DGMP + H2O => Deoxyguanosine + Phosphate | cytosol | 3.1.3.89 | WP_019669460.1 | -
Nucleoside triphosphate tripolyhydrolase | DGTP + H2O => Deoxyguanosine + Inorganic triphosphate | cytosol | 3.1.5.1 | WP_019671241.1 | -
Ribonucleoside-diphosphate reductase (UDP) | Reduced thioredoxin + UDP => DUDP + H2O + Oxidized thioredoxin | cytosol | 1.17.4.1 | WP_019670586.1 or (WP_019671269.1 and WP_026348644.1) | -

Genes: WP_019668097.1, WP_019668692.1, WP_019670234.1, WP_019668181.1, WP_019671254.1, WP_019668885.1, WP_019669363.1, WP_019669412.1, WP_019670020.1, WP_083930718.1, WP_019669252.1, WP_019671096.1, WP_019668424.1, WP_019668783.1, WP_019671238.1, WP_019668159.1, WP_019668563.1, WP_019670077.1, WP_019668505.1, WP_019668464.1, WP_019669080.1, WP_019669473.1, WP_019670354.1, WP_019670355.1, WP_019671363.1, WP_019669272.1, WP_019668976.1, WP_019670620.1, WP_019670932.1, WP_019671156.1, WP_019669787.1, WP_019669865.1, WP_019669950.1, WP_019669951.1, WP_019670275.1, WP_019668541.1, WP_019671253.1, WP_019668192.1, WP_019669460.1, WP_019669461.1, WP_019668929.1, WP_019671073.1, WP_019670269.1, WP_019671358.1, WP_019668754.1, WP_019671241.1, WP_019668821.1, WP_019669246.1, WP_019669686.1, WP_019670586.1, WP_019671269.1, WP_026348644.1, WP_026348623.1, WP_019670684.1, WP_019668642.1, WP_019670073.1

Subsystem: Nucleotide Salvage Pathway